# Polysaccharide Lyase family PL37

CAZy family.
Mechanism: b-elimination
Note: The ulvan lyase activity, and relative activity on heparan sulfate and chondroitin sulfate, was observed for the Formosa agariphila KMM 3901 protein by Konasani et al., Sci. Rep. (2018) [PMID=30279430].

Activities (name, then the residues and bonds around the reacting bond, then the reactant):
EC 4.2.2.5: chondroitin AC lyase bDGlcpA 1,3 bDGalpNAc_4/6S 1,4 bDGlcpA 1,3 bDGalpNAc_4/6S
EC 4.2.2.8: heparin-sulfate lyase bDGlcpA 1,4 aDGlcpNAc 1,4 bDGlcpA 1,4 aDGlcpNAc
EC 4.2.2.-: b-D-glucuronate ulvan lyase bDGlcpA 1,4 aLRhap_3S 1,4 bDGlcpA 1,4 aLRhap_3S
EC 4.2.2.-: a-L-iduronate ulvan lyase aLIdopA 1,4 aLRhap_3S 1,4 aLIdopA 1,4 aLRhap_3S
Characterized enzymes:
ulvan, heparan sulfate and chondroitin sulfate lyase (BN863_22180), EC 4.2.2.5, 4.2.2.8, 4.2.2.-, 4.2.2.- - Formosa agariphila KMM 3901; GenBank CDF79930.1; UniProt T2KMH5